L-kynurenine degradation in Streptomyces sedi

Class: Amino-acid degradation. Proteins placed by automatic annotation (unreviewed entries).

Sub-pathway: L-alanine and anthranilate from L-kynurenine
Step 1 of 1: kynureninase (EC 3.7.1.3). Genes: kynU (FH715_07980, A0A5C4V8Y8)
  L-kynurenine + H2O = anthranilate + L-alanine + H(+) [RHEA:16813]
  3-hydroxy-L-kynurenine + H2O = 3-hydroxyanthranilate + L-alanine + H(+) [RHEA:25143]
